ecModel_batch_curated (Yeast-Species-GEMs, ec_Saccharomyces_eubayanus_GEM): Biosynthesis of antibiotics (part 2 of 3)
Organism: Saccharomyces eubayanus
493 reactions and 199 genes.

180. phosphofructokinase (arm) (arm_r_0886)
   ATP + D-fructose 6-phosphate → pmet_r_0886  (cytoplasm)
   Genes: A0A0L8RDL9_SACEU or A0A0L8RK73_SACEU

181. phosphofructokinase (No1) (r_0886No1)
   pmet_r_0886 + 7.7809e-07 prot_A0A0L8RDL9 → ADP + D-fructose 1,6-bisphosphate + H+  (cytoplasm)
   Genes: A0A0L8RDL9_SACEU

182. fructose-bisphosphatase (r_0449), EC 3.1.3.11
   D-fructose 1,6-bisphosphate + H2O → D-fructose 6-phosphate + phosphate  (cytoplasm)
   Genes: A0A0L8RF33_SACEU

183. glucose-6-phosphate isomerase (reversible) (No1) (r_0467_REVNo1)
   D-fructose 6-phosphate + 4.2735e-07 prot_A0A0L8RM19 → D-glucose 6-phosphate  (cytoplasm)
   Genes: A0A0L8RM19_SACEU

184. myo-inositol-1-phosphate synthase (r_0758), EC 5.5.1.4
   D-glucose 6-phosphate → 1D-myo-inositol 1-phosphate  (cytoplasm)
   Genes: A0A0L8RGG3_SACEU

185. phosphoglucomutase (r_0888), EC 5.4.2.2
   D-glucose 6-phosphate → D-glucose 1-phosphate  (cytoplasm)
   Genes: A0A0L8RFI3_SACEU or A0A0L8RDC4_SACEU

186. phosphoglucomutase (reversible) (r_0888_REV), EC 5.4.2.2
   D-glucose 1-phosphate → D-glucose 6-phosphate  (cytoplasm)
   Genes: A0A0L8RFI3_SACEU or A0A0L8RDC4_SACEU

187. glucose-6-phosphate isomerase (No1) (r_0467No1)
   D-glucose 6-phosphate + 2.7778e-07 prot_A0A0L8RM19 → D-fructose 6-phosphate  (cytoplasm)
   Genes: A0A0L8RM19_SACEU

188. mannose-6-phosphate isomerase (reversible) (No1) (r_0723_REVNo1)
   D-fructose 6-phosphate + 1.9701e-06 prot_A0A0L8RKT7 → D-mannose 6-phosphate  (cytoplasm)
   Genes: A0A0L8RKT7_SACEU

189. mannose-6-phosphate isomerase (No1) (r_0723No1)
   D-mannose 6-phosphate + 1.3889e-05 prot_A0A0L8RKT7 → D-fructose 6-phosphate  (cytoplasm)
   Genes: A0A0L8RKT7_SACEU

190. transaldolase (reversible) (No1) (r_1048_REVNo1)
   D-erythrose 4-phosphate + D-fructose 6-phosphate + 1.213e-05 prot_A0A0L8RFM6 → glyceraldehyde 3-phosphate + sedoheptulose 7-phosphate  (cytoplasm)
   Genes: A0A0L8RFM6_SACEU

191. fructose-bisphosphate aldolase (reversible) (No1) (r_0450_REVNo1)
   dihydroxyacetone phosphate + glyceraldehyde 3-phosphate + 0.13889 prot_A0A0L8RGD7 → D-fructose 1,6-bisphosphate  (cytoplasm)
   Genes: A0A0L8RGD7_SACEU

192. fructose-bisphosphate aldolase (No1) (r_0450No1)
   D-fructose 1,6-bisphosphate + 4.3066e-06 prot_A0A0L8RGD7 → dihydroxyacetone phosphate + glyceraldehyde 3-phosphate  (cytoplasm)
   Genes: A0A0L8RGD7_SACEU

193. triose-phosphate isomerase (No1) (r_1054No1)
   dihydroxyacetone phosphate + 5.5556e-07 prot_A0A0L8RMW5 → glyceraldehyde 3-phosphate  (cytoplasm)
   Genes: A0A0L8RMW5_SACEU

194. transketolase 1 (reversible) (arm) (arm_r_1049_REV)
   glyceraldehyde 3-phosphate + sedoheptulose 7-phosphate → pmet_r_1049_REV  (cytoplasm)
   Genes: A0A0L8RB04_SACEU or A0A0L8RMP7_SACEU

195. transketolase 1 (reversible) (No1) (r_1049_REVNo1)
   2.851e-06 prot_A0A0L8RB04 + pmet_r_1049_REV → D-xylulose 5-phosphate + ribose-5-phosphate  (cytoplasm)
   Genes: A0A0L8RB04_SACEU

196. transketolase 1 (arm) (arm_r_1049)
   D-xylulose 5-phosphate + ribose-5-phosphate → pmet_r_1049  (cytoplasm)
   Genes: A0A0L8RB04_SACEU or A0A0L8RMP7_SACEU

197. transketolase 1 (No1) (r_1049No1)
   pmet_r_1049 + 2.851e-06 prot_A0A0L8RB04 → glyceraldehyde 3-phosphate + sedoheptulose 7-phosphate  (cytoplasm)
   Genes: A0A0L8RB04_SACEU

198. transketolase 2 (reversible) (arm) (arm_r_1050_REV)
   D-fructose 6-phosphate + glyceraldehyde 3-phosphate → pmet_r_1050_REV  (cytoplasm)
   Genes: A0A0L8RB04_SACEU or A0A0L8RMP7_SACEU

199. transketolase 2 (reversible) (No1) (r_1050_REVNo1)
   2.851e-06 prot_A0A0L8RB04 + pmet_r_1050_REV → D-erythrose 4-phosphate + D-xylulose 5-phosphate  (cytoplasm)
   Genes: A0A0L8RB04_SACEU

200. sedoheptulose 1,7-bisphosphate D-glyceraldehyde-3-phosphate-lyase (reversible) (No1) (r_0990_REVNo1)
   D-erythrose 4-phosphate + dihydroxyacetone phosphate + 0.13889 prot_A0A0L8RGD7 → sedoheptulose 1,7-bisphosphate  (cytoplasm)
   Genes: A0A0L8RGD7_SACEU

201. sedoheptulose bisphosphatase (r_2126), EC 3.1.3.37
   sedoheptulose 1,7-bisphosphate → phosphate + sedoheptulose 7-phosphate  (cytoplasm)
   Genes: A0A0L8RG52_SACEU

202. phosphofructokinase (s7p) (arm) (arm_r_0887)
   ATP + sedoheptulose 7-phosphate → pmet_r_0887  (cytoplasm)
   Genes: A0A0L8RDL9_SACEU or A0A0L8RK73_SACEU

203. phosphofructokinase (s7p) (No1) (r_0887No1)
   7.7809e-07 prot_A0A0L8RDL9 + pmet_r_0887 → ADP + H+ + sedoheptulose 1,7-bisphosphate  (cytoplasm)
   Genes: A0A0L8RDL9_SACEU

204. sedoheptulose 1,7-bisphosphate D-glyceraldehyde-3-phosphate-lyase (No1) (r_0990No1)
   sedoheptulose 1,7-bisphosphate + 0.092593 prot_A0A0L8RGD7 → D-erythrose 4-phosphate + dihydroxyacetone phosphate  (cytoplasm)
   Genes: A0A0L8RGD7_SACEU

205. D-fructose 1-phosphate D-glyceraldehyde-3-phosphate-lyase (reversible) (No1) (r_0322_REVNo1)
   D-glyceraldehyde + dihydroxyacetone phosphate + 0.13889 prot_A0A0L8RGD7 → D-fructose 1-phosphate  (cytoplasm)
   Genes: A0A0L8RGD7_SACEU

206. D-fructose 1-phosphate D-glyceraldehyde-3-phosphate-lyase (No1) (r_0322No1)
   D-fructose 1-phosphate + 4.5687e-05 prot_A0A0L8RGD7 → D-glyceraldehyde + dihydroxyacetone phosphate  (cytoplasm)
   Genes: A0A0L8RGD7_SACEU

207. phosphofructokinase (s7p) (No2) (r_0887No2)
   7.7809e-07 prot_A0A0L8RK73 + pmet_r_0887 → ADP + H+ + sedoheptulose 1,7-bisphosphate  (cytoplasm)
   Genes: A0A0L8RK73_SACEU

208. ribulose 5-phosphate 3-epimerase (reversible) (No1) (r_0984_REVNo1)
   D-xylulose 5-phosphate + 2.1368e-07 prot_A0A0L8RGC0 → D-ribulose 5-phosphate  (cytoplasm)
   Genes: A0A0L8RGC0_SACEU

209. ribulose 5-phosphate 3-epimerase (No1) (r_0984No1)
   D-ribulose 5-phosphate + 2.1368e-07 prot_A0A0L8RGC0 → D-xylulose 5-phosphate  (cytoplasm)
   Genes: A0A0L8RGC0_SACEU

210. transketolase 2 (reversible) (No2) (r_1050_REVNo2)
   2.851e-06 prot_A0A0L8RMP7 + pmet_r_1050_REV → D-erythrose 4-phosphate + D-xylulose 5-phosphate  (cytoplasm)
   Genes: A0A0L8RMP7_SACEU

211. triose-phosphate isomerase (reversible) (No1) (r_1054_REVNo1)
   glyceraldehyde 3-phosphate + 1.6633e-08 prot_A0A0L8RMW5 → dihydroxyacetone phosphate  (cytoplasm)
   Genes: A0A0L8RMW5_SACEU

212. transketolase 1 (No2) (r_1049No2)
   pmet_r_1049 + 2.851e-06 prot_A0A0L8RMP7 → glyceraldehyde 3-phosphate + sedoheptulose 7-phosphate  (cytoplasm)
   Genes: A0A0L8RMP7_SACEU

213. phosphopentomutase (reversible) (r_0907_REV), EC 5.4.2.2, 5.4.2.7
   ribose-5-phosphate → alpha-D-ribose 1-phosphate(2-)  (cytoplasm)
   Genes: A0A0L8RFI3_SACEU or A0A0L8RDC4_SACEU or A0A0L8RDY8_SACEU

214. phosphopentomutase (r_0907), EC 5.4.2.2, 5.4.2.7
   alpha-D-ribose 1-phosphate(2-) → ribose-5-phosphate  (cytoplasm)
   Genes: A0A0L8RFI3_SACEU or A0A0L8RDC4_SACEU or A0A0L8RDY8_SACEU

215. ribose-5-phosphate isomerase (reversible) (r_0982_REV), EC 5.3.1.6
   ribose-5-phosphate → D-ribulose 5-phosphate  (cytoplasm)
   Genes: A0A0L8RAW9_SACEU

216. transketolase 1 (reversible) (No2) (r_1049_REVNo2)
   2.851e-06 prot_A0A0L8RMP7 + pmet_r_1049_REV → D-xylulose 5-phosphate + ribose-5-phosphate  (cytoplasm)
   Genes: A0A0L8RMP7_SACEU

217. phosphomannomutase (reversible) (No1) (r_0902_REVNo1)
   D-mannose 6-phosphate + 2.775e-05 prot_A0A0L8RJX3 → D-mannose 1-phosphate  (cytoplasm)
   Genes: A0A0L8RJX3_SACEU

218. phosphomannomutase (No1) (r_0902No1)
   D-mannose 1-phosphate + 6.3131e-05 prot_A0A0L8RJX3 → D-mannose 6-phosphate  (cytoplasm)
   Genes: A0A0L8RJX3_SACEU

219. UTP-glucose-1-phosphate uridylyltransferase (arm) (arm_r_1084)
   D-glucose 1-phosphate + H+ + UTP → pmet_r_1084  (cytoplasm)
   Genes: A0A0L8RAR8_SACEU or A0A0L8RFY6_SACEU

220. UTP-glucose-1-phosphate uridylyltransferase (No1) (r_1084No1)
   pmet_r_1084 + 6.9444e-06 prot_A0A0L8RAR8 → diphosphate + UDP-D-glucose  (cytoplasm)
   Genes: A0A0L8RAR8_SACEU

221. UDPglucose 4-epimerase (r_1070), EC 5.1.3.2, 5.1.3.3
   UDP-D-glucose → UDP-D-galactose  (cytoplasm)
   Genes: A0A0L8RMS9_SACEU

222. UDPglucose 4-epimerase (reversible) (r_1070_REV), EC 5.1.3.2, 5.1.3.3
   UDP-D-galactose → UDP-D-glucose  (cytoplasm)
   Genes: A0A0L8RMS9_SACEU

223. UTP-glucose-1-phosphate uridylyltransferase (reversible) (arm) (arm_r_1084_REV)
   diphosphate + UDP-D-glucose → pmet_r_1084_REV  (cytoplasm)
   Genes: A0A0L8RAR8_SACEU or A0A0L8RFY6_SACEU

224. UTP-glucose-1-phosphate uridylyltransferase (reversible) (No1) (r_1084_REVNo1)
   4.3745e-05 prot_A0A0L8RAR8 + pmet_r_1084_REV → D-glucose 1-phosphate + H+ + UTP  (cytoplasm)
   Genes: A0A0L8RAR8_SACEU

225. UDP-N-acetylglucosamine diphosphorylase (r_1069), EC 2.7.7.23
   H+ + N-acetyl-alpha-D-glucosamine 1-phosphate + UTP → diphosphate + UDP-N-acetyl-alpha-D-glucosamine  (cytoplasm)
   Genes: A0A0L8RLF7_SACEU

226. UDP-N-acetylglucosamine diphosphorylase (reversible) (r_1069_REV), EC 2.7.7.23
   diphosphate + UDP-N-acetyl-alpha-D-glucosamine → H+ + N-acetyl-alpha-D-glucosamine 1-phosphate + UTP  (cytoplasm)
   Genes: A0A0L8RLF7_SACEU

227. phosphoacetylglucosamine mutase (reversible) (No1) (r_0882_REVNo1)
   N-acetyl-alpha-D-glucosamine 1-phosphate + 9.4482e-05 prot_A0A0L8RL55 → N-acetyl-D-glucosamine 6-phosphate  (cytoplasm)
   Genes: A0A0L8RL55_SACEU

228. phosphoacetylglucosamine mutase (No1) (r_0882No1)
   N-acetyl-D-glucosamine 6-phosphate + 9.4482e-05 prot_A0A0L8RL55 → N-acetyl-alpha-D-glucosamine 1-phosphate  (cytoplasm)
   Genes: A0A0L8RL55_SACEU

229. mevalonate kinase (UTP) (No1) (r_0738No1)
   (R)-mevalonate + UTP + 1.2684e-05 prot_A0A0L8RDM3 → (R)-5-phosphomevalonic acid + H+ + UDP  (cytoplasm)
   Genes: A0A0L8RDM3_SACEU

230. UTP-glucose-1-phosphate uridylyltransferase (reversible) (No2) (r_1084_REVNo2)
   4.3745e-05 prot_A0A0L8RFY6 + pmet_r_1084_REV → D-glucose 1-phosphate + H+ + UTP  (cytoplasm)
   Genes: A0A0L8RFY6_SACEU

231. UTP-glucose-1-phosphate uridylyltransferase (No2) (r_1084No2)
   pmet_r_1084 + 6.9444e-06 prot_A0A0L8RFY6 → diphosphate + UDP-D-glucose  (cytoplasm)
   Genes: A0A0L8RFY6_SACEU

232. phosphofructokinase (No2) (r_0886No2)
   pmet_r_0886 + 7.7809e-07 prot_A0A0L8RK73 → ADP + D-fructose 1,6-bisphosphate + H+  (cytoplasm)
   Genes: A0A0L8RK73_SACEU

233. transketolase 2 (No2) (r_1050No2)
   2.851e-06 prot_A0A0L8RMP7 + pmet_r_1050 → D-fructose 6-phosphate + glyceraldehyde 3-phosphate  (cytoplasm)
   Genes: A0A0L8RMP7_SACEU

234. phosphoglycerate mutase (reversible) (No2) (r_0893_REVNo2)
   5.2411e-07 prot_A0A0L8RFH9 + pmet_r_0893_REV → 3-phosphonato-D-glycerate(3-)  (cytoplasm)
   Genes: A0A0L8RFH9_SACEU

235. malate dehydrogenase, cytoplasmic (reversible) (No1) (r_0714_REVNo1)
   H+ + NADH + oxaloacetate + 6.101e-08 prot_A0A0L8RHN1 → (S)-malate + NAD  (cytoplasm)
   Genes: A0A0L8RHN1_SACEU

236. arginase (No1) (r_0206No1)
   H2O + L-arginine + 5.1728e-07 prot_A0A0L8R9T4 → ornithine + urea  (cytoplasm)
   Genes: A0A0L8R9T4_SACEU

237. ornithine carbamoyltransferase (r_0816), EC 2.1.3.3
   carbamoyl phosphate + ornithine → H+ + L-citrulline + phosphate  (cytoplasm)
   Genes: A0A0L8RGL3_SACEU

238. ornithine decarboxylase (r_0817), EC 4.1.1.17
   H+ + ornithine → CO2 + putrescine  (cytoplasm)
   Genes: A0A0L8RFL3_SACEU

239. aspartate transaminase (reversible) (No2) (r_0216_REVNo2)
   4.8393e-07 prot_A0A0L8RFL6 + pmet_r_0216_REV → 2-oxoglutarate + L-aspartate  (cytoplasm)
   Genes: A0A0L8RFL6_SACEU

240. aspartate transaminase (No2) (r_0216No2)
   pmet_r_0216 + 8.6266e-07 prot_A0A0L8RFL6 → L-glutamate + oxaloacetate  (cytoplasm)
   Genes: A0A0L8RFL6_SACEU

241. phosphoserine phosphatase (L-serine) (r_0917), EC 3.1.3.3
   3-phospho-serine + H2O → L-serine + phosphate  (cytoplasm)
   Genes: A0A0L8RJM1_SACEU

242. phosphoribosylpyrophosphate amidotransferase (r_0915), EC 2.4.2.14
   H2O + L-glutamine + PRPP → 5-phosphoribosylamine + diphosphate + L-glutamate  (cytoplasm)
   Genes: A0A0L8RDX6_SACEU

243. S-adenosyl-methionine delta-24-sterol-c-methyltransferase (No1) (r_0986No1)
   S-adenosyl-L-methionine + zymosterol + 0.025253 prot_A0A0L8RD23 → fecosterol + H+ + S-adenosyl-L-homocysteine  (cytoplasm)
   Genes: A0A0L8RD23_SACEU

244. C-8 sterol isomerase (r_0243), EC 5.-.-.-
   fecosterol → episterol  (cytoplasm)
   Genes: A0A0L8RDT4_SACEU

245. C-5 sterol desaturase (r_0242), EC 1.14.19.20
   episterol + H+ + NADPH + oxygen → ergosta-5,7,24(28)-trien-3beta-ol + 2 H2O + NADP(+)  (cytoplasm)
   Genes: A0A0L8RE99_SACEU

246. C-22 sterol desaturase (NADP) (r_0233), EC 1.14.19.41
   ergosta-5,7,24(28)-trien-3beta-ol + H+ + NADPH + oxygen → ergosta-5,7,22,24(28)-tetraen-3beta-ol + 2 H2O + NADP(+)  (cytoplasm)
   Genes: A0A0L8RD29_SACEU

247. isopentenyl-diphosphate D-isomerase (r_0667), EC 5.3.3.2
   isopentenyl diphosphate → prenyl diphosphate(3-)  (cytoplasm)
   Genes: A0A0L8R9S9_SACEU

248. isopentenyl-diphosphate D-isomerase (reversible) (r_0667_REV), EC 5.3.3.2
   prenyl diphosphate(3-) → isopentenyl diphosphate  (cytoplasm)
   Genes: A0A0L8R9S9_SACEU

249. mevalonate kinase (ctp) (No1) (r_0736No1)
   (R)-mevalonate + CTP + 1.2684e-05 prot_A0A0L8RDM3 → (R)-5-phosphomevalonic acid + CDP + H+  (cytoplasm)
   Genes: A0A0L8RDM3_SACEU

250. nucleoside diphosphate kinase (No1) (r_0795No1)
   ATP + CDP + 1.3323e-07 prot_A0A0L8RFN4 → ADP + CTP  (cytoplasm)
   Genes: A0A0L8RFN4_SACEU

251. mevalonate kinase (gtp) (No1) (r_0737No1)
   (R)-mevalonate + GTP + 1.2684e-05 prot_A0A0L8RDM3 → (R)-5-phosphomevalonic acid + GDP + H+  (cytoplasm)
   Genes: A0A0L8RDM3_SACEU

252. hydroxymethylglutaryl CoA reductase (No2) (r_0558No2)
   pmet_r_0558 + 0.012077 prot_A0A0L8RFE2 → (R)-mevalonate + CoA + 2 NADP(+)  (cytoplasm)
   Genes: A0A0L8RFE2_SACEU

253. acetyl-CoA synthetase (No2) (r_0112No2)
   pmet_r_0112 + 4.1708e-06 prot_A0A0L8RF76 → acetyl-CoA + AMP + diphosphate  (cytoplasm)
   Genes: A0A0L8RF76_SACEU

254. acetyl-CoA C-acyltransferase (palmitoyl-CoA) (r_0100), EC 2.3.1.16
   3-oxooctadecanoyl-CoA + CoA → acetyl-CoA + palmitoyl-CoA  (peroxisome)
   Genes: A0A0L8RH01_SACEU

255. citrate synthase, peroxisomal (r_0301), EC 2.3.3.16
   acetyl-CoA + H2O + oxaloacetate → citrate + CoA + H+  (peroxisome)
   Genes: A0A0L8RMK6_SACEU or A0A0L8RMK6_SACEU

256. acetyl-CoA C-acyltransferase (tetracosanoyl-CoA) (r_0101), EC 2.3.1.16
   3-oxohexacosanoyl-CoA + CoA → acetyl-CoA + tetracosanoyl-CoA  (peroxisome)
   Genes: A0A0L8RH01_SACEU

257. acetyl-CoA C-acyltransferase (myristoyl-CoA) (r_0102), EC 2.3.1.16
   3-oxopalmitoyl-CoA + CoA → acetyl-CoA + myristoyl-CoA  (peroxisome)
   Genes: A0A0L8RH01_SACEU

258. acetyl-CoA C-acyltransferase (lauroyl-CoA) (r_0105), EC 2.3.1.16
   3-oxotetradecanoyl-CoA + CoA → acetyl-CoA + lauroyl-CoA  (peroxisome)
   Genes: A0A0L8RH01_SACEU

259. acetyl-CoA C-acyltransferase (octanoyl-CoA) (r_0106), EC 2.3.1.16
   3-oxodecanoyl-CoA + CoA → acetyl-CoA + octanoyl-CoA  (peroxisome)
   Genes: A0A0L8RH01_SACEU

260. acetyl-CoA C-acyltransferase (decanoyl-CoA) (r_0107), EC 2.3.1.16
   3-oxolauroyl-CoA + CoA → acetyl-CoA + decanoyl-CoA  (peroxisome)
   Genes: A0A0L8RH01_SACEU

261. adenosine monophosphate deaminase (r_0143), EC 3.5.4.6
   AMP + H+ + H2O → ammonium + IMP  (cytoplasm)
   Genes: A0A0L8RCY2_SACEU

262. mitochondrial alcohol dehydrogenase (r_0165), EC 1.1.1.1
   acetaldehyde + H+ + NADH → ethanol + NAD  (mitochondrion)
   Genes: A0A0L8RHR5_SACEU or A0A0L8RHR5_SACEU or A0A0L8RMS4_SACEU or A0A0L8RDA2_SACEU or A0A0L8RKY0_SACEU

263. aldehyde dehydrogenase (2-methylbutanol, NAD) (r_0167), EC 1.1.1.1
   2-methylbutanal + H+ + NADH → 2-methylbutanol + NAD  (mitochondrion)
   Genes: A0A0L8RHR5_SACEU or A0A0L8RHR5_SACEU or A0A0L8RMS4_SACEU or A0A0L8RDA2_SACEU or A0A0L8RKY0_SACEU

264. aldehyde dehydrogenase (2-phenylethanol, NAD) (r_0170), EC 1.1.1.1
   H+ + NADH + phenylacetaldehyde → 2-phenylethanol + NAD  (mitochondrion)
   Genes: A0A0L8RHR5_SACEU or A0A0L8RHR5_SACEU or A0A0L8RMS4_SACEU or A0A0L8RDA2_SACEU or A0A0L8RKY0_SACEU

265. aldehyde dehydrogenase (2-phenylethanol, NADP) (r_0171), EC 1.1.1.2
   H+ + NADPH + phenylacetaldehyde → 2-phenylethanol + NADP(+)  (cytoplasm)
   Genes: A0A0L8RDZ0_SACEU

266. aldehyde dehydrogenase (acetylaldehyde, NAD) (r_0174), EC 1.2.1.5
   acetaldehyde + H2O + NAD → acetate + 2 H+ + NADH  (mitochondrion)
   Genes: A0A0L8R9Z8_SACEU or A0A0L8RBL6_SACEU or A0A0L8RKK9_SACEU

267. acetyl-CoA synthetase (arm) (arm_r_0113)
   acetate + ATP + CoA → pmet_r_0113  (mitochondrion)
   Genes: A0A0L8RQA0_SACEU or A0A0L8RF76_SACEU

268. acetyl-CoA synthetase (No1) (r_0113No1)
   4.1708e-06 prot_A0A0L8RQA0 [cytoplasm] + pmet_r_0113 [mitochondrion] → acetyl-CoA [mitochondrion] + AMP [mitochondrion] + diphosphate [mitochondrion]
   Genes: A0A0L8RQA0_SACEU

269. acetyl-CoA C-acetyltransferase (r_0104), EC 2.3.1.9
   2 acetyl-CoA → acetoacetyl-CoA + CoA  (mitochondrion)
   Genes: A0A0L8RA19_SACEU

270. acetyl-CoA C-acetyltransferase (reversible) (r_0104_REV), EC 2.3.1.9
   acetoacetyl-CoA + CoA → 2 acetyl-CoA  (mitochondrion)
   Genes: A0A0L8RA19_SACEU

271. citrate synthase (r_0300), EC 2.3.3.1
   acetyl-CoA + H2O + oxaloacetate → citrate + CoA + H+  (mitochondrion)
   Genes: A0A0L8RMK6_SACEU or A0A0L8RAV3_SACEU or A0A0L8RMK6_SACEU

272. citrate to cis-aconitate(3-) (arm) (arm_r_0302)
   citrate → pmet_r_0302  (mitochondrion)
   Genes: A0A0L8REX6_SACEU or A0A0L8RGC2_SACEU

273. citrate to cis-aconitate(3-) (No1) (r_0302No1)
   1.382e-10 prot_A0A0L8REX6 [cytoplasm] + pmet_r_0302 [mitochondrion] → cis-aconitate [mitochondrion] + H2O [mitochondrion]
   Genes: A0A0L8REX6_SACEU

274. cis-aconitate(3-) to isocitrate (arm) (arm_r_0280)
   cis-aconitate + H2O → pmet_r_0280  (mitochondrion)
   Genes: A0A0L8REX6_SACEU or A0A0L8RGC2_SACEU

275. cis-aconitate(3-) to isocitrate (No1) (r_0280No1)
   pmet_r_0280 [mitochondrion] + 1.382e-10 prot_A0A0L8REX6 [cytoplasm] → isocitrate [mitochondrion]
   Genes: A0A0L8REX6_SACEU

276. isocitrate dehydrogenase (NAD+) (r_0658), EC 1.1.1.41
   isocitrate + NAD → 2-oxoglutarate + CO2 + NADH  (mitochondrion)
   Genes: A0A0L8RCD1_SACEU and A0A0L8RB32_SACEU

277. homocitrate synthase (r_1838), EC 2.3.3.14
   2-oxoglutarate + acetyl-CoA + H2O → CoA + H+ + homocitrate  (mitochondrion)
   Genes: A0A0L8RL97_SACEU or A0A0L8RM32_SACEU

278. 2-methylcitrate dehydratase (No1) (r_0027No1)
   homocitrate [mitochondrion] + 0.00011111 prot_A0A0L8RP21 [cytoplasm] → but-1-ene-1,2,4-tricarboxylic acid [mitochondrion] + H2O [mitochondrion]
   Genes: A0A0L8RP21_SACEU

279. homoacontinate hydratase (arm) (arm_r_0542)
   but-1-ene-1,2,4-tricarboxylic acid + H2O → pmet_r_0542  (mitochondrion)
   Genes: A0A0L8REX6_SACEU or A0A0L8RP21_SACEU or A0A0L8RGC2_SACEU

280. homoacontinate hydratase (No1) (r_0542No1)
   0.00037037 prot_A0A0L8REX6 [cytoplasm] + pmet_r_0542 [mitochondrion] → homoisocitrate [mitochondrion]
   Genes: A0A0L8REX6_SACEU

281. homoisocitrate dehydrogenase (r_0545), EC 1.1.1.87
   homoisocitrate + NAD → 2-oxoadipic acid + CO2 + H+ + NADH  (mitochondrion)
   Genes: A0A0L8RH84_SACEU

282. homoacontinate hydratase (reversible) (arm) (arm_r_0542_REV)
   homoisocitrate → pmet_r_0542_REV  (mitochondrion)
   Genes: A0A0L8REX6_SACEU or A0A0L8RP21_SACEU or A0A0L8RGC2_SACEU

283. homoacontinate hydratase (reversible) (No1) (r_0542_REVNo1)
   1.382e-10 prot_A0A0L8REX6 [cytoplasm] + pmet_r_0542_REV [mitochondrion] → but-1-ene-1,2,4-tricarboxylic acid [mitochondrion] + H2O [mitochondrion]
   Genes: A0A0L8REX6_SACEU

284. 2-methylcitrate dehydratase (reversible) (No1) (r_0027_REVNo1)
   but-1-ene-1,2,4-tricarboxylic acid [mitochondrion] + H2O [mitochondrion] + 0.00011111 prot_A0A0L8RP21 [cytoplasm] → homocitrate [mitochondrion]
   Genes: A0A0L8RP21_SACEU

285. homoacontinate hydratase (reversible) (No2) (r_0542_REVNo2)
   0.00011111 prot_A0A0L8RP21 [cytoplasm] + pmet_r_0542_REV [mitochondrion] → but-1-ene-1,2,4-tricarboxylic acid [mitochondrion] + H2O [mitochondrion]
   Genes: A0A0L8RP21_SACEU

286. homoacontinate hydratase (reversible) (No3) (r_0542_REVNo3)
   1.382e-10 prot_A0A0L8RGC2 [cytoplasm] + pmet_r_0542_REV [mitochondrion] → but-1-ene-1,2,4-tricarboxylic acid [mitochondrion] + H2O [mitochondrion]
   Genes: A0A0L8RGC2_SACEU

287. homoacontinate hydratase (No2) (r_0542No2)
   0.00011111 prot_A0A0L8RP21 [cytoplasm] + pmet_r_0542 [mitochondrion] → homoisocitrate [mitochondrion]
   Genes: A0A0L8RP21_SACEU

288. homoacontinate hydratase (No3) (r_0542No3)
   0.00037037 prot_A0A0L8RGC2 [cytoplasm] + pmet_r_0542 [mitochondrion] → homoisocitrate [mitochondrion]
   Genes: A0A0L8RGC2_SACEU

289. isoleucine transaminase (arm) (arm_r_0664)
   2-oxoglutarate + L-isoleucine → pmet_r_0664  (mitochondrion)
   Genes: A0A0L8RIJ8_SACEU or A0A0L8RHA7_SACEU

290. isoleucine transaminase (No1) (r_0664No1)
   2.584e-07 prot_A0A0L8RIJ8 [cytoplasm] + pmet_r_0664 [mitochondrion] → (S)-3-methyl-2-oxopentanoate [mitochondrion] + L-glutamate [mitochondrion]
   Genes: A0A0L8RIJ8_SACEU

291. isoleucine transaminase (reversible) (arm) (arm_r_0664_REV)
   (S)-3-methyl-2-oxopentanoate + L-glutamate → pmet_r_0664_REV  (mitochondrion)
   Genes: A0A0L8RIJ8_SACEU or A0A0L8RHA7_SACEU

292. isoleucine transaminase (reversible) (No1) (r_0664_REVNo1)
   2.584e-07 prot_A0A0L8RIJ8 [cytoplasm] + pmet_r_0664_REV [mitochondrion] → 2-oxoglutarate [mitochondrion] + L-isoleucine [mitochondrion]
   Genes: A0A0L8RIJ8_SACEU

293. L-erythro-4-hydroxyglutamate:2-oxoglutarate aminotransferase (No1) (r_0682No1)
   2-oxoglutarate [mitochondrion] + erythro-4-hydroxy-L-glutamic acid [mitochondrion] + 8.6266e-07 prot_A0A0L8RFL6 [cytoplasm] → 4-hydroxy-2-oxoglutarate [mitochondrion] + L-glutamate [mitochondrion]
   Genes: A0A0L8RFL6_SACEU

294. acteylornithine transaminase (r_0118), EC 2.6.1.11
   2-acetamido-5-oxopentanoate + L-glutamate → 2-oxoglutarate + N(2)-acetyl-L-ornithine  (mitochondrion)
   Genes: A0A0L8RHM4_SACEU

295. leucine transaminase (arm) (arm_r_0700)
   2-oxoglutarate + L-leucine → pmet_r_0700  (mitochondrion)
   Genes: A0A0L8RIJ8_SACEU or A0A0L8RHA7_SACEU

296. leucine transaminase (No1) (r_0700No1)
   3.0933e-07 prot_A0A0L8RIJ8 [cytoplasm] + pmet_r_0700 [mitochondrion] → 4-methyl-2-oxopentanoate [mitochondrion] + L-glutamate [mitochondrion]
   Genes: A0A0L8RIJ8_SACEU

297. leucine transaminase (reversible) (arm) (arm_r_0700_REV)
   4-methyl-2-oxopentanoate + L-glutamate → pmet_r_0700_REV  (mitochondrion)
   Genes: A0A0L8RIJ8_SACEU or A0A0L8RHA7_SACEU

298. leucine transaminase (reversible) (No1) (r_0700_REVNo1)
   2.584e-07 prot_A0A0L8RIJ8 [cytoplasm] + pmet_r_0700_REV [mitochondrion] → 2-oxoglutarate [mitochondrion] + L-leucine [mitochondrion]
   Genes: A0A0L8RIJ8_SACEU

299. oxoglutarate dehydrogenase (lipoamide) (No1) (r_0832No1)
   2-oxoglutarate [mitochondrion] + H+ [mitochondrion] + lipoamide [mitochondrion] + 4.2801e-07 prot_A0A0L8RKX5 [cytoplasm] + 4.2801e-07 prot_A0A0L8RH29 [cytoplasm] + 4.2801e-07 prot_A0A0L8RN57 [cytoplasm] → CO2 [mitochondrion] + S(8)-succinyldihydrolipoamide [mitochondrion]
   Genes: A0A0L8RN57_SACEU and A0A0L8RKX5_SACEU and A0A0L8RH29_SACEU

300. oxoglutarate dehydrogenase (dihydrolipoamide S-succinyltransferase) (No1) (r_0831No1)
   CoA [mitochondrion] + S(8)-succinyldihydrolipoamide [mitochondrion] + 3.0899e-07 prot_A0A0L8RKX5 [cytoplasm] + 3.0899e-07 prot_A0A0L8RH29 [cytoplasm] + 3.0899e-07 prot_A0A0L8RN57 [cytoplasm] → dihydrolipoamide [mitochondrion] + succinyl-CoA [mitochondrion]
   Genes: A0A0L8RN57_SACEU and A0A0L8RKX5_SACEU and A0A0L8RH29_SACEU

301. glycine-cleavage complex (lipoamide) (arm) (arm_r_0505)
   dihydrolipoamide + NAD → pmet_r_0505  (mitochondrion)
   Genes: (A0A0L8RPE1_SACEU and A0A0L8RNY4_SACEU and A0A0L8RKX5_SACEU and A0A0L8RDK2_SACEU) or (A0A0L8RN57_SACEU and A0A0L8RKX5_SACEU and A0A0L8RH29_SACEU)

302. glycine-cleavage complex (lipoamide) (No1) (r_0505No1)
   3.0899e-07 prot_A0A0L8RDK2 [cytoplasm] + 3.0899e-07 prot_A0A0L8RKX5 [cytoplasm] + 3.0899e-07 prot_A0A0L8RNY4 [cytoplasm] + 3.0899e-07 prot_A0A0L8RPE1 [cytoplasm] + pmet_r_0505 [mitochondrion] → H+ [mitochondrion] + lipoamide [mitochondrion] + NADH [mitochondrion]
   Genes: A0A0L8RPE1_SACEU and A0A0L8RNY4_SACEU and A0A0L8RKX5_SACEU and A0A0L8RDK2_SACEU

303. glycine-cleavage complex (lipoamide) (No1) (r_0504No1)
   H+ [mitochondrion] + L-glycine [mitochondrion] + lipoamide [mitochondrion] + 4.2801e-07 prot_A0A0L8RDK2 [cytoplasm] + 4.2801e-07 prot_A0A0L8RKX5 [cytoplasm] + 4.2801e-07 prot_A0A0L8RNY4 [cytoplasm] + 4.2801e-07 prot_A0A0L8RPE1 [cytoplasm] → CO2 [mitochondrion] + S(8)-aminomethyldihydrolipoamide [mitochondrion]
   Genes: A0A0L8RPE1_SACEU and A0A0L8RNY4_SACEU and A0A0L8RKX5_SACEU and A0A0L8RDK2_SACEU

304. glycine-cleavage system (lipoamide) (No1) (r_0509No1)
   S(8)-aminomethyldihydrolipoamide [mitochondrion] + THF [mitochondrion] + 3.0899e-07 prot_A0A0L8RDK2 [cytoplasm] + 3.0899e-07 prot_A0A0L8RKX5 [cytoplasm] + 3.0899e-07 prot_A0A0L8RNY4 [cytoplasm] + 3.0899e-07 prot_A0A0L8RPE1 [cytoplasm] → 5,10-methylenetetrahydrofolate [mitochondrion] + ammonium [mitochondrion] + dihydrolipoamide [mitochondrion]
   Genes: A0A0L8RPE1_SACEU and A0A0L8RNY4_SACEU and A0A0L8RKX5_SACEU and A0A0L8RDK2_SACEU

305. glycine hydroxymethyltransferase (reversible) (arm) (arm_r_0503_REV)
   5,10-methylenetetrahydrofolate + H2O + L-glycine → pmet_r_0503_REV  (mitochondrion)
   Genes: A0A0L8REY7_SACEU or A0A0L8RM77_SACEU

306. glycine hydroxymethyltransferase (reversible) (No1) (r_0503_REVNo1)
   1.7581e-05 prot_A0A0L8REY7 [cytoplasm] + pmet_r_0503_REV [mitochondrion] → L-serine [mitochondrion] + THF [mitochondrion]
   Genes: A0A0L8REY7_SACEU

307. glycine hydroxymethyltransferase (arm) (arm_r_0503)
   L-serine + THF → pmet_r_0503  (mitochondrion)
   Genes: A0A0L8REY7_SACEU or A0A0L8RM77_SACEU

308. glycine hydroxymethyltransferase (No1) (r_0503No1)
   1.8519e-05 prot_A0A0L8REY7 [cytoplasm] + pmet_r_0503 [mitochondrion] → 5,10-methylenetetrahydrofolate [mitochondrion] + H2O [mitochondrion] + L-glycine [mitochondrion]
   Genes: A0A0L8REY7_SACEU

309. glycine cleavage system (No1) (r_0501No1)
   L-glycine [mitochondrion] + NAD [mitochondrion] + THF [mitochondrion] + 3.0899e-07 prot_A0A0L8RDK2 [cytoplasm] + 3.0899e-07 prot_A0A0L8RKX5 [cytoplasm] + 3.0899e-07 prot_A0A0L8RNY4 [cytoplasm] + 3.0899e-07 prot_A0A0L8RPE1 [cytoplasm] → 5,10-methylenetetrahydrofolate [mitochondrion] + ammonium [mitochondrion] + CO2 [mitochondrion] + NADH [mitochondrion]
   Genes: A0A0L8RPE1_SACEU and A0A0L8RNY4_SACEU and A0A0L8RKX5_SACEU and A0A0L8RDK2_SACEU

310. glycine-cleavage complex (lipoylprotein) (No1) (r_0506No1)
   H+ [mitochondrion] + L-glycine [mitochondrion] + lipoylprotein [mitochondrion] + 3.0899e-07 prot_A0A0L8RDK2 [cytoplasm] + 3.0899e-07 prot_A0A0L8RKX5 [cytoplasm] + 3.0899e-07 prot_A0A0L8RNY4 [cytoplasm] + 3.0899e-07 prot_A0A0L8RPE1 [cytoplasm] → CO2 [mitochondrion] + S(8)-aminomethyldihydrolipoylprotein [mitochondrion]
   Genes: A0A0L8RPE1_SACEU and A0A0L8RNY4_SACEU and A0A0L8RKX5_SACEU and A0A0L8RDK2_SACEU

311. glycine-cleavage complex (lipoylprotein) (No1) (r_0507No1)
   S(8)-aminomethyldihydrolipoylprotein [mitochondrion] + THF [mitochondrion] + 3.0899e-07 prot_A0A0L8RDK2 [cytoplasm] + 3.0899e-07 prot_A0A0L8RKX5 [cytoplasm] + 3.0899e-07 prot_A0A0L8RNY4 [cytoplasm] + 3.0899e-07 prot_A0A0L8RPE1 [cytoplasm] → 5,10-methylenetetrahydrofolate [mitochondrion] + ammonium [mitochondrion] + dihydrolipoylprotein [mitochondrion]
   Genes: A0A0L8RPE1_SACEU and A0A0L8RNY4_SACEU and A0A0L8RKX5_SACEU and A0A0L8RDK2_SACEU

312. glycine-cleavage complex (lipoylprotein) (No1) (r_0508No1)
   dihydrolipoylprotein [mitochondrion] + NAD [mitochondrion] + 3.0899e-07 prot_A0A0L8RDK2 [cytoplasm] + 3.0899e-07 prot_A0A0L8RKX5 [cytoplasm] + 3.0899e-07 prot_A0A0L8RNY4 [cytoplasm] + 3.0899e-07 prot_A0A0L8RPE1 [cytoplasm] → H+ [mitochondrion] + lipoylprotein [mitochondrion] + NADH [mitochondrion]
   Genes: A0A0L8RPE1_SACEU and A0A0L8RNY4_SACEU and A0A0L8RKX5_SACEU and A0A0L8RDK2_SACEU

313. glycine hydroxymethyltransferase (No2) (r_0503No2)
   1.8519e-05 prot_A0A0L8RM77 [cytoplasm] + pmet_r_0503 [mitochondrion] → 5,10-methylenetetrahydrofolate [mitochondrion] + H2O [mitochondrion] + L-glycine [mitochondrion]
   Genes: A0A0L8RM77_SACEU

314. glycine hydroxymethyltransferase (reversible) (No2) (r_0503_REVNo2)
   1.7581e-05 prot_A0A0L8RM77 [cytoplasm] + pmet_r_0503_REV [mitochondrion] → L-serine [mitochondrion] + THF [mitochondrion]
   Genes: A0A0L8RM77_SACEU

315. glycine-cleavage complex (lipoamide) (No2) (r_0505No2)
   3.0899e-07 prot_A0A0L8RKX5 [cytoplasm] + pmet_r_0505 [mitochondrion] + 3.0899e-07 prot_A0A0L8RH29 [cytoplasm] + 3.0899e-07 prot_A0A0L8RN57 [cytoplasm] → H+ [mitochondrion] + lipoamide [mitochondrion] + NADH [mitochondrion]
   Genes: A0A0L8RN57_SACEU and A0A0L8RKX5_SACEU and A0A0L8RH29_SACEU

316. succinate-CoA ligase (ADP-forming) (No1) (r_1022No1)
   ADP [mitochondrion] + phosphate [mitochondrion] + succinyl-CoA [mitochondrion] + 1.382e-06 prot_A0A0L8RB35 [cytoplasm] + 1.382e-06 prot_A0A0L8RJX1 [cytoplasm] → ATP [mitochondrion] + CoA [mitochondrion] + succinate [mitochondrion]
   Genes: A0A0L8RJX1_SACEU and A0A0L8RB35_SACEU

317. succinate dehydrogenase (ubiquinone-6) (arm) (arm_r_1021)
   succinate + ubiquinone-6 → pmet_r_1021  (mitochondrion)
   Genes: (A0A0L8RNK5_SACEU and A0A0L8RGK6_SACEU and A0A0L8RDD6_SACEU and A0A0L8RE24_SACEU) or (A0A0L8RNK5_SACEU and A0A0L8RGK6_SACEU and A0A0L8RFI9_SACEU and A0A0L8RE24_SACEU) or (A0A0L8RNK5_SACEU and A0A0L8RGK6_SACEU and A0A0L8RDD6_SACEU and A0A0L8RE24_SACEU) or (A0A0L8RNK5_SACEU and A0A0L8RGK6_SACEU and A0A0L8RFI9_SACEU and A0A0L8RE24_SACEU) or (A0A0L8REJ8_SACEU and A0A0L8RGK6_SACEU and A0A0L8RDD6_SACEU and A0A0L8RE24_SACEU) or (A0A0L8REJ8_SACEU and A0A0L8RGK6_SACEU and A0A0L8RFI9_SACEU and A0A0L8RE24_SACEU) or (A0A0L8REJ8_SACEU and A0A0L8RGK6_SACEU and A0A0L8RDD6_SACEU and A0A0L8RE24_SACEU) or (A0A0L8REJ8_SACEU and A0A0L8RGK6_SACEU and A0A0L8RFI9_SACEU and A0A0L8RE24_SACEU)

318. succinate dehydrogenase (ubiquinone-6) (No1) (r_1021No1)
   pmet_r_1021 [mitochondrion] + 1.6633e-06 prot_A0A0L8RDD6 [cytoplasm] + 1.6633e-06 prot_A0A0L8RE24 [cytoplasm] + 1.6633e-06 prot_A0A0L8RGK6 [cytoplasm] + 1.6633e-06 prot_A0A0L8RNK5 [cytoplasm] → fumarate [mitochondrion] + ubiquinol-6 [mitochondrion]
   Genes: A0A0L8RNK5_SACEU and A0A0L8RGK6_SACEU and A0A0L8RDD6_SACEU and A0A0L8RE24_SACEU

319. fumarase (r_0451), EC 4.2.1.2
   fumarate + H2O → (S)-malate  (mitochondrion)
   Genes: A0A0L8R9F5_SACEU

320. fumarase (reversible) (r_0451_REV), EC 4.2.1.2
   (S)-malate → fumarate + H2O  (mitochondrion)
   Genes: A0A0L8R9F5_SACEU

321. succinate dehydrogenase (ubiquinone-6) (reversible) (arm) (arm_r_1021_REV)
   fumarate + ubiquinol-6 → pmet_r_1021_REV  (mitochondrion)
   Genes: (A0A0L8RNK5_SACEU and A0A0L8RGK6_SACEU and A0A0L8RDD6_SACEU and A0A0L8RE24_SACEU) or (A0A0L8RNK5_SACEU and A0A0L8RGK6_SACEU and A0A0L8RFI9_SACEU and A0A0L8RE24_SACEU) or (A0A0L8RNK5_SACEU and A0A0L8RGK6_SACEU and A0A0L8RDD6_SACEU and A0A0L8RE24_SACEU) or (A0A0L8RNK5_SACEU and A0A0L8RGK6_SACEU and A0A0L8RFI9_SACEU and A0A0L8RE24_SACEU) or (A0A0L8REJ8_SACEU and A0A0L8RGK6_SACEU and A0A0L8RDD6_SACEU and A0A0L8RE24_SACEU) or (A0A0L8REJ8_SACEU and A0A0L8RGK6_SACEU and A0A0L8RFI9_SACEU and A0A0L8RE24_SACEU) or (A0A0L8REJ8_SACEU and A0A0L8RGK6_SACEU and A0A0L8RDD6_SACEU and A0A0L8RE24_SACEU) or (A0A0L8REJ8_SACEU and A0A0L8RGK6_SACEU and A0A0L8RFI9_SACEU and A0A0L8RE24_SACEU)

322. succinate dehydrogenase (ubiquinone-6) (reversible) (No1) (r_1021_REVNo1)
   4.6296e-06 prot_A0A0L8RDD6 [cytoplasm] + 4.6296e-06 prot_A0A0L8RE24 [cytoplasm] + 4.6296e-06 prot_A0A0L8RGK6 [cytoplasm] + 4.6296e-06 prot_A0A0L8RNK5 [cytoplasm] + pmet_r_1021_REV [mitochondrion] → succinate [mitochondrion] + ubiquinone-6 [mitochondrion]
   Genes: A0A0L8RNK5_SACEU and A0A0L8RGK6_SACEU and A0A0L8RDD6_SACEU and A0A0L8RE24_SACEU

323. succinate dehydrogenase (ubiquinone-6) (reversible) (No2) (r_1021_REVNo2)
   4.6296e-06 prot_A0A0L8RE24 [cytoplasm] + 4.6296e-06 prot_A0A0L8RGK6 [cytoplasm] + 4.6296e-06 prot_A0A0L8RNK5 [cytoplasm] + 4.6296e-06 prot_A0A0L8RFI9 [cytoplasm] + pmet_r_1021_REV [mitochondrion] → succinate [mitochondrion] + ubiquinone-6 [mitochondrion]
   Genes: A0A0L8RNK5_SACEU and A0A0L8RGK6_SACEU and A0A0L8RFI9_SACEU and A0A0L8RE24_SACEU

324. succinate dehydrogenase (ubiquinone-6) (reversible) (No3) (r_1021_REVNo3)
   4.6296e-06 prot_A0A0L8RDD6 [cytoplasm] + 4.6296e-06 prot_A0A0L8RE24 [cytoplasm] + 4.6296e-06 prot_A0A0L8RGK6 [cytoplasm] + 4.6296e-06 prot_A0A0L8REJ8 [cytoplasm] + pmet_r_1021_REV [mitochondrion] → succinate [mitochondrion] + ubiquinone-6 [mitochondrion]
   Genes: A0A0L8RNK5_SACEU and A0A0L8RGK6_SACEU and A0A0L8RDD6_SACEU and A0A0L8RE24_SACEU

325. succinate dehydrogenase (ubiquinone-6) (reversible) (No4) (r_1021_REVNo4)
   4.6296e-06 prot_A0A0L8RE24 [cytoplasm] + 4.6296e-06 prot_A0A0L8RGK6 [cytoplasm] + 4.6296e-06 prot_A0A0L8RFI9 [cytoplasm] + 4.6296e-06 prot_A0A0L8REJ8 [cytoplasm] + pmet_r_1021_REV [mitochondrion] → succinate [mitochondrion] + ubiquinone-6 [mitochondrion]
   Genes: A0A0L8RNK5_SACEU and A0A0L8RGK6_SACEU and A0A0L8RFI9_SACEU and A0A0L8RE24_SACEU

326. malate dehydrogenase (No1) (r_0713No1)
   (S)-malate [mitochondrion] + NAD [mitochondrion] + 1.5432e-05 prot_A0A0L8RFN6 [cytoplasm] → H+ [mitochondrion] + NADH [mitochondrion] + oxaloacetate [mitochondrion]
   Genes: A0A0L8RFN6_SACEU

327. 2-methylcitrate synthase (r_0028), EC 2.3.3.1
   H2O + oxaloacetate + propionyl-CoA → 2-methylcitrate + CoA + H+  (mitochondrion)
   Genes: A0A0L8RAV3_SACEU

328. aspartate transaminase (No1) (r_0217No1)
   L-glutamate [mitochondrion] + oxaloacetate [mitochondrion] + 4.8393e-07 prot_A0A0L8RFL6 [cytoplasm] → 2-oxoglutarate [mitochondrion] + L-aspartate [mitochondrion]
   Genes: A0A0L8RFL6_SACEU

329. valine transaminase, mitochondiral (arm) (arm_r_1088)
   2-oxoglutarate + L-valine → pmet_r_1088  (mitochondrion)
   Genes: A0A0L8RIJ8_SACEU or A0A0L8RHA7_SACEU

330. valine transaminase, mitochondiral (No1) (r_1088No1)
   2.2474e-07 prot_A0A0L8RIJ8 [cytoplasm] + pmet_r_1088 [mitochondrion] → 3-methyl-2-oxobutanoate [mitochondrion] + L-glutamate [mitochondrion]
   Genes: A0A0L8RIJ8_SACEU